Set: MIRBASE_MIR8707
Species: Gossypium raimondii
Database: PlantGSEA
Description: Predicted targets of miR8707

Genes (24):
- Gorai.001G055000
- Gorai.001G060900
- Gorai.001G085600
- Gorai.001G202300
- Gorai.002G023200
- Gorai.002G226600
- Gorai.002G243900
- Gorai.004G140500
- Gorai.005G016700
- Gorai.007G137700
- Gorai.007G213800
- Gorai.008G110600
- Gorai.008G134800
- Gorai.008G163100
- Gorai.009G036600
- Gorai.009G081400
- Gorai.009G161200
- Gorai.009G437200
- Gorai.010G238800
- Gorai.011G003300
- Gorai.011G265800
- Gorai.012G082700
- Gorai.012G154900
- Gorai.013G252500
